Lipid metabolism > lipid degradation > phospholipase activities > phospholipase A2 activities > phospholipase A2 (sPLA2)
Vanilla planifolia, MapMan bin assignment (PLAZA 5.0)

Identifier: 5.7.2.2.1
Parent bin: Lipid metabolism > lipid degradation > phospholipase activities > phospholipase A2 activities

Genes assigned to this bin (2):
- HPP92_005446
- HPP92_009353
